Organism: Phocaeicola coprophilus DSM 18228 = JCM 13818. Proteins placed by automatic annotation (unreviewed entries).

Sub-pathway: isocitrate from oxaloacetate
Step 2 of 2: aconitate hydratase (EC 4.2.1.3). Genes: BACCOPRO_00926 (S0F6X5)
  citrate = D-threo-isocitrate [RHEA:10336]

Pathway: tricarboxylic acid cycle (carbohydrate metabolism) in Phocaeicola coprophilus DSM 18228 = JCM 13818.
